Pathway: Polyketide sugar unit biosynthesis - Aeropyrum camini
KEGG pathway acj00523
Organism: Aeropyrum camini (Prokaryotes > Archaea > Thermoproteota > Aeropyrum)
Projected from a reference pathway through KEGG orthologs, so not all of it need apply to this organism.
Only part of this genome's gene assignments is listed here.
Class: Metabolism > Metabolism of terpenoids and polyketides

[Reactions]
  D-Glucose 1-phosphate => dTDP-glucose. dTTP + D-Glucose 1-phosphate <=> Diphosphate + dTDP-glucose (R02328, EC 2.7.7.24). Catalysed by glucose-1-phosphate thymidylyltransferase: ACAM_0764; UDP-N-acetylglucosamine diphosphorylase / glucose-1-phosphate thymidylyltransferase / UDP-N-acetylgalactosamine diphosphorylase / glucosamine-1-phosphate N-acetyltransferase / galactosamine-1-phosphate N-acetyltransferase: ACAM_0762.
